Protein modification > S-glutathionylation > glutaredoxin
Oryza sativa ssp. japonica, MapMan bin assignment (PLAZA 5.0)

Identifier: 18.8.1
Parent bin: Protein modification > S-glutathionylation

Genes assigned to this bin (21):
LOC107275706, LOC107276177, LOC107278423, LOC4325734, LOC4326324, LOC4326522, LOC4327316, LOC4327691, LOC4329462, LOC4329999, LOC4330145, LOC4335686, LOC4336354, LOC4338050, LOC4341733, LOC4351046, LOC4352425, LOC4352426, LOC9269420, LOC9269479, LOC9269626
